Phospholipid metabolism in Oryza meridionalis

Class: Lipid metabolism. Proteins placed by automatic annotation (unreviewed entries).

Other members. Genes: OMERI06G27250 (A0A0E0E6A2)
